Organism: Capitella teleta. Proteins placed by automatic annotation (unreviewed entries).

Sub-pathway: isopentenyl diphosphate from (R)-mevalonate
Step 1 of 3: mevalonate kinase (EC 2.7.1.36). Genes: CapteG173234 (R7T9M8)
  (R)-mevalonate + ATP = (R)-5-phosphomevalonate + ADP + H(+) [RHEA:17065]

Not placed at a step:
Other members. Genes: CapteG105072 (R7T4P3)

Pathway: isopentenyl diphosphate biosynthesis via mevalonate pathway (isoprenoid biosynthesis) in Capitella teleta.
